Gut microbiome atlas model msp_0580: Lysine biosynthesis
Organism: unclassified Fusobacterium (metagenomic species pangenome msp_0580)
10 reactions.
The model file names no subsystems; reactions are grouped by the subsystem or pathway that their identifiers have in BiGG, VMH, KEGG or MetaCyc, so a group may be only a fragment of its pathway.

reaction | equation | compartment | EC | gene rule | PMID
rxn01423: L-2-Aminoadipate:2-oxoglutarate aminotransferase | 2-Oxoglutarate + L-2-Aminoadipate ⇌ L-Glutamate + 2-Oxoadipate | cytosol | 2.6.1.39 | - | -
rxn03086: Acetyl-L,L-diaminopimelate aminotransferase | 2-Oxoglutarate + N-acetyl-LL-2,6-diaminopimelate ⇌ L-Glutamate + L-2-Acetamido-6-oxopimelate | cytosol | 2.6.1.- | - | -
rxn03030: Acetyl-CoA:L-2,3,4,5-tetrahydrodipicolinate N2-acetyltransferase | H2O + Acetyl-CoA + tetrahydrodipicolinate ⇌ CoA + L-2-Acetamido-6-oxopimelate | cytosol | 2.3.1.89 | - | -
rxn01972: N6-Acetyl-LL-2,6-diaminoheptanedioate amidohydrolase | H2O + N-acetyl-LL-2,6-diaminopimelate → Acetate + LL-2,6-Diaminopimelate | cytosol | 3.5.1.47 | - | -
rxn01973: N-Succinyl-LL-2,6-diaminoheptanedioate amidohydrolase | H2O + N-Succinyl-L-2,6-diaminopimelate ⇌ Succinate + LL-2,6-Diaminopimelate | cytosol | 3.5.1.18 | - | -
rxn01974: LL-2,6-Diaminoheptanedioate 2-epimerase | LL-2,6-Diaminopimelate ⇌ meso-2,6-Diaminopimelate | cytosol | 5.1.1.7 | - | -
rxn00313: meso-2,6-Diaminoheptanedioate carboxy-lyase | H+ + meso-2,6-Diaminopimelate → CO2 + L-Lysine | cytosol | 4.1.1.20 | - | -
rxn02011: UDP-N-acetylmuramoyl-L-alanyl-D-glutamate:meso-2,6- | ATP + meso-2,6-Diaminopimelate + UDP-N-acetylmuramoyl-L-alanyl-D-glutamate → ADP + Phosphate + H+ + UDP-N-acetylmuramoyl-L-alanyl-D-gamma-glutamyl-meso-2-6-diaminopimelate | cytosol | 6.3.2.13 | - | -
rxn03164: UDP-N-acetylmuramoyl-L-alanyl-D-glutamyl-meso-2,6- | ATP + Ala-Ala + UDP-N-acetylmuramoyl-L-alanyl-D-gamma-glutamyl-meso-2-6-diaminopimelate → ADP + Phosphate + H+ + UDP-N-acetylmuramoyl-L-alanyl-D-glutamyl-6-carboxy-L-lysyl-D-alanyl- D-alanine | cytosol | 6.3.2.10, 6.3.2.15 | - | -
rxn02929: 2,3,4,5-Tetrahydrodipicolinate:NADP+ oxidoreductase | NADP + tetrahydrodipicolinate ⇌ NADPH + H+ + Dihydrodipicolinate | cytosol | 1.3.1.26 | - | -